A KEGG organism pathway
Organism: Vibrio tubiashii (Prokaryotes > Bacteria > other Gammaproteobacteria > Vibrio)
Derived from the reference map by orthology, which does not show that the pathway is active here.
Only part of this genome's gene assignments is listed here.

Reaction sequence 1:
1) L-Aspartate => 4-Phospho-L-aspartate. ATP + L-Aspartate <=> ADP + 4-Phospho-L-aspartate (R00480, EC 2.7.2.4). Catalysed by aspartate kinase: IX91_13200, IX91_13520, IX91_15725; bifunctional aspartokinase / homoserine dehydrogenase 1: thrA (IX91_12695); bifunctional aspartokinase / homoserine dehydrogenase 2: metL (IX91_14390).
2) 4-Phospho-L-aspartate => L-Aspartate 4-semialdehyde. L-Aspartate 4-semialdehyde + Orthophosphate + NADP+ <=> 4-Phospho-L-aspartate + NADPH + H+ (R02291, EC 1.2.1.11). Catalysed by aspartate-semialdehyde dehydrogenase: IX91_04575, IX91_10650.
3) L-Aspartate 4-semialdehyde => (2S,4S)-4-Hydroxy-2,3,4,5-tetrahydrodipicolinate. L-Aspartate 4-semialdehyde + Pyruvate <=> (2S,4S)-4-Hydroxy-2,3,4,5-tetrahydrodipicolinate + H2O (R10147, EC 4.3.3.7). Catalysed by 4-hydroxy-tetrahydrodipicolinate synthase: IX91_11010.
4) (2S,4S)-4-Hydroxy-2,3,4,5-tetrahydrodipicolinate => 2,3,4,5-Tetrahydrodipicolinate. 2,3,4,5-Tetrahydrodipicolinate + NAD+ + H2O <=> (2S,4S)-4-Hydroxy-2,3,4,5-tetrahydrodipicolinate + NADH + H+ (R04198, EC 1.17.1.8). Catalysed by 4-hydroxy-tetrahydrodipicolinate reductase: IX91_12305. Alternatively: 2,3,4,5-Tetrahydrodipicolinate + NADP+ + H2O <=> (2S,4S)-4-Hydroxy-2,3,4,5-tetrahydrodipicolinate + NADPH + H+ (R04199, EC 1.17.1.8). Catalysed by 4-hydroxy-tetrahydrodipicolinate reductase: IX91_12305.
5) 2,3,4,5-Tetrahydrodipicolinate => N-Succinyl-2-L-amino-6-oxoheptanedioate. Succinyl-CoA + 2,3,4,5-Tetrahydrodipicolinate + H2O <=> CoA + N-Succinyl-2-L-amino-6-oxoheptanedioate (R04365, EC 2.3.1.117). Catalysed by 2,3,4,5-tetrahydropyridine-2,6-dicarboxylate N-succinyltransferase: IX91_03255.
6) N-Succinyl-2-L-amino-6-oxoheptanedioate <=> N-Succinyl-LL-2,6-diaminoheptanedioate. N-Succinyl-LL-2,6-diaminoheptanedioate + 2-Oxoglutarate <=> N-Succinyl-2-L-amino-6-oxoheptanedioate + L-Glutamate (R04475, EC 2.6.1.17). Catalysed by acetylornithine/N-succinyldiaminopimelate aminotransferase: IX91_01070.
7) N-Succinyl-LL-2,6-diaminoheptanedioate => LL-2,6-Diaminoheptanedioate. N-Succinyl-LL-2,6-diaminoheptanedioate + H2O <=> Succinate + LL-2,6-Diaminoheptanedioate (R02734, EC 3.5.1.18). Catalysed by succinyl-diaminopimelate desuccinylase: IX91_04295, IX91_23025.
8) LL-2,6-Diaminoheptanedioate <=> meso-2,6-Diaminoheptanedioate (R02735, EC 5.1.1.7). Catalysed by diaminopimelate epimerase: dapF (IX91_14700).
9) meso-2,6-Diaminoheptanedioate => L-Lysine. meso-2,6-Diaminoheptanedioate <=> L-Lysine + CO2 (R00451, EC 4.1.1.20). Catalysed by diaminopimelate decarboxylase: IX91_14705.

Further reactions:
  meso-2,6-Diaminoheptanedioate => UDP-N-acetylmuramoyl-L-alanyl-gamma-D-glutamyl-meso-2,6-diaminopimelate. ATP + UDP-N-acetylmuramoyl-L-alanyl-D-glutamate + meso-2,6-Diaminoheptanedioate <=> ADP + Orthophosphate + UDP-N-acetylmuramoyl-L-alanyl-gamma-D-glutamyl-meso-2,6-diaminopimelate (R02788, EC 6.3.2.13). Catalysed by UDP-N-acetylmuramoyl-L-alanyl-D-glutamate--2,6-diaminopimelate ligase: murE (IX91_12375).
  UDP-N-acetylmuramoyl-L-alanyl-gamma-D-glutamyl-meso-2,6-diaminopimelate => UDP-N-acetylmuramoyl-L-alanyl-D-glutamyl-6-carboxy-L-lysyl-D-alanyl-D-alanine. ATP + UDP-N-acetylmuramoyl-L-alanyl-gamma-D-glutamyl-meso-2,6-diaminopimelate + D-Alanyl-D-alanine <=> ADP + Orthophosphate + UDP-N-acetylmuramoyl-L-alanyl-D-glutamyl-6-carboxy-L-lysyl-D-alanyl-D-alanine (R04617, EC 6.3.2.10). Catalysed by UDP-N-acetylmuramoyl-tripeptide--D-alanyl-D-alanine ligase: murF (IX91_12370).
  L-Homoserine <=> L-Aspartate 4-semialdehyde. L-Homoserine + NAD+ <=> L-Aspartate 4-semialdehyde + NADH + H+ (R01773, EC 1.1.1.3). Catalysed by bifunctional aspartokinase / homoserine dehydrogenase 1: thrA; bifunctional aspartokinase / homoserine dehydrogenase 2: metL.
  L-Homoserine <=> L-Aspartate 4-semialdehyde. L-Homoserine + NADP+ <=> L-Aspartate 4-semialdehyde + NADPH + H+ (R01775, EC 1.1.1.3). Catalysed by bifunctional aspartokinase / homoserine dehydrogenase 1: thrA; bifunctional aspartokinase / homoserine dehydrogenase 2: metL.

The pathway described above: Lysine biosynthesis - Vibrio tubiashii
KEGG pathway vtu00300
Class: Metabolism > Amino acid metabolism

Modules complete in this genome:
  Lysine biosynthesis, succinyl-DAP pathway, aspartate => lysine (M00016)
